One subsystem of KBase model GCF_000441555.1, a genome-scale metabolic model of Candidatus Profftella armatura: 9 reactions and 4 genes.
The model file names no subsystems; reactions are grouped by the subsystem or pathway that their identifiers have in BiGG, VMH, KEGG or MetaCyc, so a group may be only a fragment of its pathway.

- D-Ribulose5-phosphate → Formate + H+ + 3-4-dihydroxy-2-butanone4-phosphate in the cytosol. D-ribulose 5-phosphate formate-lyase (L-3,4-dihydroxybutan-2-one 4-phosphate-forming) (EC 4.1.99.12), encoded by ribA and ribB.
- 4--1-D-Ribitylamino-5-aminouracil + 3-4-dihydroxy-2-butanone4-phosphate ⇌ 2 H2O + Phosphate + H+ + 6-7-Dimethyl-8--1-D-ribityllumazine in the cytosol. 5-amino-6-(D-ribitylamino)uracil butanedionetransferase (EC 2.5.1.78), encoded by ribH.
- H+ + 2 6-7-Dimethyl-8--1-D-ribityllumazine → Riboflavin + 4--1-D-Ribitylamino-5-aminouracil in the cytosol. 6,7-Dimethyl-8-(1-D-ribityl)lumazine:6,7-dimethyl-8-(1-D-ribityl)lumazine 2,3-butanediyltransferase (EC 2.5.1.9), no gene assigned.
- ATP + Riboflavin → ADP + FMN + H+ in the cytosol. ATP:riboflavin 5'-phosphotransferase (EC 2.7.1.26), no gene assigned.
- ATP + FMN → PPi + FAD in the cytosol. ATP:FMN adenylyltransferase (EC 2.7.7.2), no gene assigned.
- 3 H2O + GTP → PPi + Formate + 3 H+ + 2,5-Diamino-6-(5'-phosphoribosylamino)-4-pyrimidineone in the cytosol. GTP 7,8-8,9-dihydrolase (diphosphate-forming) (EC 3.5.4.25), encoded by ribA and ribB.
- H2O + H+ + 2,5-Diamino-6-(5'-phosphoribosylamino)-4-pyrimidineone → NH3 + 5-Amino-6--5-phosphoribosylaminouracil in the cytosol. 2,5-Diamino-6-hydroxy-4-(5-phosphoribosylamino)-pyrimidine 2-aminohydrolase (EC 3.5.4.26), encoded by ribD.
- NADP + 5-Amino-6--5-phosphoribitylaminouracil ⇌ NADPH + H+ + 5-Amino-6--5-phosphoribosylaminouracil in the cytosol. 5-amino-6-(5-phosphoribitylamino)uracil:NADP+ 1'-oxidoreductase (EC 1.1.1.193), encoded by ribD.
- H2O + 5-Amino-6--5-phosphoribitylaminouracil → Phosphate + 4--1-D-Ribitylamino-5-aminouracil in the cytosol. pyrimidine phosphatase (EC 3.1.3.-, 3.1.3.104), no gene assigned.

Genes: ribA, ribB, ribH, ribD

Subsystem: Riboflavin metabolism